# Hippo signaling pathway - multiple species - Nasonia vitripennis (jewel wasp)
KEGG pathway nvi04392
Organism: Nasonia vitripennis (jewel wasp) (Eukaryotes > Animals > Insects > Hymenoptera)
The steps and any description are KEGG's general ones. This genome's genes are matched to them by orthology.
Class: Environmental Information Processing > Signal transduction

[Interactions and regulation (reference wiring, genes placed by orthology)]
  ds indirectly activates the complex of kibra + Mer.
  ft indirectly activates the complex of kibra + Mer.
  Csnk1e indirectly activates the complex of kibra + Mer.
  kibra indirectly activates the complex of 100118038 [SAV1] + hpo.
  Rassf inhibits hpo.
  hpo activates wts and mats by phosphorylation.
  wts inhibits yki by phosphorylation.
  jub inhibits 100118038 [SAV1] and wts.
  yki binds scalloped.
  ds indirectly activates the complex of kibra + Mer + 100121293 [EX].
  ft indirectly activates the complex of kibra + Mer + 100121293 [EX].
  Csnk1e indirectly activates the complex of kibra + Mer + 100121293 [EX].
  kibra indirectly activates the complex of 100118038 [SAV1] + hpo.
  wts inhibits yki.
  Pak3 indirectly activates scalloped.

[Genes]
  ds (100113866): protein dachsous [K16507]
  ft (100118688): cadherin-related tumor suppressor [K16669]
  Csnk1e (100169975): casein kinase 1 epsilon [K08960; EC 2.7.11.1]
  Mer (100117323): merlin isoform X1 [K16684]
  kibra (100119309): protein kibra isoform X2 [K16685]
  hpo (100120481): serine/threonine-protein kinase 3 isoform X1 [K04412]
  100118038: protein salvador homolog 1 isoform X1 [K16686]
  wts (100118211): serine/threonine-protein kinase Warts [K08791; EC 2.7.11.1]
  mats (100120807): MOB kinase activator-like 1 isoform X3 [K06685]
  jub (100119682): LIM domain-containing protein jub isoform X1 [K16682]
  yki (100120453): transcriptional coactivator yorkie isoform X1 [K16687]
  scalloped (100117261): transcriptional enhancer factor TEF-1 isoform X1 [K09448]
  100121293: LOW QUALITY PROTEIN: protein expanded [K16683]
  Rassf (100119694): ras association domain-containing protein 2 [K09851]
  Pak3 (100117689): serine/threonine-protein kinase PAK 1 [K04409; EC 2.7.11.1]
